Nucleotide interconversion in Coprococcus comes ERR1022290
Subsystem of AGORA2 Coprococcus comes ERR1022290, a genome-scale metabolic model of Coprococcus comes ERR1022290, version 2.01. It holds 37 reactions and 21 genes.

1. Adenylate Kinase (ADK1), EC 2.7.4.3
   AMP + ATP <-> 2 ADP  (cytosol)
   Genes: ERR1022290.contigs.RAST.CDS.820
   Rhea 12976; KEGG R00127; MetaNetX MNXR95450

2. adenylate kinase (Inorganic triphosphate) (ADK2), EC 2.7.4.3
   AMP + triphosphate(5-) <-> ADP + Diphosphate  (cytosol)
   Genes: ERR1022290.contigs.RAST.CDS.820
   MetaNetX MNXR480

3. Adenylate Cyclase (ADNCYC), EC 4.6.1.1
   ATP -> 3,5-cyclic AMP(1-) + Diphosphate  (cytosol)
   Genes: ERR1022290.contigs.RAST.CDS.1685 or ERR1022290.contigs.RAST.CDS.1685
   Rhea 15392; KEGG R00089; MetaNetX MNXR95444

4. ADPribose Diphosphatase (ADPRDP), EC 3.6.1.13
   ADPribose + H2O -> AMP + 2 H+ + alpha-D-Ribose 5-phosphate  (cytosol)
   Genes: ERR1022290.contigs.RAST.CDS.463
   MetaNetX MNXR95480

5. Adenylosuccinate Synthase (ADSS), EC 6.3.4.4
   L-aspartate + GTP + IMP -> N6-(1,2-Dicarboxyethyl)-AMP + GDP + 2 H+ + phosphate  (cytosol)
   Genes: ERR1022290.contigs.RAST.CDS.376
   Rhea 15756; KEGG R01135; MetaNetX MNXR95495

6. 3, 5-Bisphosphate Nucleotidase (BPNT), EC 3.1.3.7, 3.1.3.97
   H2O + adenosine 3,5-bismonophosphate(4-) -> AMP + phosphate  (cytosol)
   Rhea 10043; KEGG R00188; MetaNetX MNXR96321

7. ATPcytidine 5-Phosphotransferase (CYTDK1), EC 2.7.1.213, 2.7.1.48
   ATP + Cytidine -> ADP + CMP + H+  (cytosol)
   Genes: ERR1022290.contigs.RAST.CDS.2417
   Rhea 24677; KEGG R00513; MetaNetX MNXR97041

8. cytidine kinase (GTP) (CYTDK2), EC 2.7.1.213, 2.7.1.48
   Cytidine + GTP -> CMP + GDP + H+  (cytosol)
   Genes: ERR1022290.contigs.RAST.CDS.2417
   Rhea 28165; KEGG R00517; MetaNetX MNXR97042

9. ITPcytidine 5-phosphotransferase (CYTDK3), EC 2.7.4.14
   Cytidine + ITP(3-) -> CMP + H+ + IDP(3-)  (cytosol)
   Genes: ERR1022290.contigs.RAST.CDS.2510 or ERR1022290.contigs.RAST.CDS.1791 or ERR1022290.contigs.RAST.CDS.3087 or ERR1022290.contigs.RAST.CDS.2836 or ERR1022290.contigs.RAST.CDS.742
   MetaNetX MNXR73711

10. Cytidylate Kinase (CMP) (CYTK1), EC 2.7.4.14, 2.7.4.25
   ATP + CMP <-> ADP + CDP  (cytosol)
   Genes: ERR1022290.contigs.RAST.CDS.1791 or ERR1022290.contigs.RAST.CDS.2510 or ERR1022290.contigs.RAST.CDS.3087 or ERR1022290.contigs.RAST.CDS.742 or ERR1022290.contigs.RAST.CDS.2836
   Rhea 11603; KEGG R00512; MetaNetX MNXR97047

11. Nucleoside-Diphosphate Kinase (ATP:CDP) (NDPK3), EC 2.7.4.6
   ATP + CDP <-> ADP + CTP  (cytosol)
   Rhea 25240; KEGG R00570; MetaNetX MNXR101936

12. ribonucleoside-triphosphate reductase (CTP) (RNTR3), EC 1.17.4.2
   CTP + Reduced thioredoxin -> dCTP + H2O + Oxidized thioredoxin  (cytosol)
   Genes: ERR1022290.contigs.RAST.CDS.1104 or ERR1022290.contigs.RAST.CDS.2455
   KEGG R02022; MetaNetX MNXR104076

13. Cytidylate Kinase (dCMP) (CYTK2), EC 2.7.4.13, 2.7.4.14, 2.7.4.25
   ATP + dCMP <-> ADP + dCDP  (cytosol)
   Genes: ERR1022290.contigs.RAST.CDS.742 or ERR1022290.contigs.RAST.CDS.2836 or ERR1022290.contigs.RAST.CDS.3087 or ERR1022290.contigs.RAST.CDS.2510 or ERR1022290.contigs.RAST.CDS.1791
   Rhea 25097; KEGG R01665; MetaNetX MNXR97053

14. Deoxyadenosine Deaminase (DADA), EC 3.5.4.4
   2-deoxyadenosine + H2O + H+ -> Deoxyinosine + Ammonium  (cytosol)
   Genes: ERR1022290.contigs.RAST.CDS.599
   Rhea 28193; KEGG R02556; MetaNetX MNXR97076

15. Deoxyguanylate Kinase (dGMP:ATP) (DGK1), EC 2.7.4.12, 2.7.4.13, 2.7.4.8
   ATP + dGMP <-> ADP + dGDP  (cytosol)
   Genes: ERR1022290.contigs.RAST.CDS.2292 or ERR1022290.contigs.RAST.CDS.2125
   Rhea 12700; KEGG R02090; MetaNetX MNXR97320

16. Deoxyuridine Phosphorylase (DURIPP), EC 2.4.2.1, 2.4.2.2, 2.4.2.3, 2.4.2.4
   Deoxyuridine + phosphate <-> 2-Deoxy-D-ribose 1-phosphate + uracil  (cytosol)
   Genes: ERR1022290.contigs.RAST.CDS.600
   Rhea 22827; KEGG R02484; MetaNetX MNXR97818

17. Guanosine ribohydrolase (GNNUC), EC 3.2.2.1
   Guanosine + H2O -> Guanine + D-ribose  (cytosol)
   Genes: ERR1022290.contigs.RAST.CDS.1376
   MetaNetX MNXR69180

18. IMP Dehydrogenase (IMPD), EC 1.1.1.205
   H2O + IMP + NAD+ -> H+ + NADH + Xanthosine 5-phosphate  (cytosol)
   Genes: ERR1022290.contigs.RAST.CDS.2341
   Rhea 11711; KEGG R01130; MetaNetX MNXR100830

19. GMP Synthase (GMPS2), EC 6.3.5.2
   ATP + L-glutamine + H2O + Xanthosine 5-phosphate -> AMP + L-glutamate + GMP + 2 H+ + Diphosphate  (cytosol)
   Genes: ERR1022290.contigs.RAST.CDS.2069
   Rhea 11683; KEGG R01231; MetaNetX MNXR100384

20. Guanylate Kinase (GMP:ATP) (GK1), EC 2.7.4.8
   ATP + GMP <-> ADP + GDP  (cytosol)
   Genes: ERR1022290.contigs.RAST.CDS.2292 or ERR1022290.contigs.RAST.CDS.2125
   Rhea 20783; KEGG R00332; MetaNetX MNXR100144

21. guanylate kinase (GMPdATP) (GK2), EC 2.7.4.8
   dATP + GMP <-> dADP + GDP  (cytosol)
   Genes: ERR1022290.contigs.RAST.CDS.2125 or ERR1022290.contigs.RAST.CDS.2292
   MetaNetX MNXR69139

22. ATP:AMP Phosphotransferase Ec:2.7.4.11 (r0345)
   ATP + dAMP(2-) <-> ADP + dADP  (cytosol)
   Genes: ERR1022290.contigs.RAST.CDS.820
   MetaNetX MNXR68634

23. Inosine hydrolase (INSH), EC 3.2.2.8
   H2O + Inosine -> Hypoxanthine + D-ribose  (cytosol)
   Genes: ERR1022290.contigs.RAST.CDS.1376
   MetaNetX MNXR69281

24. Nucleoside-Diphosphate Kinase (ATP:GDP) (NDPK1), EC 2.7.4.6
   ATP + GDP <-> ADP + GTP  (cytosol)
   Rhea 27689; KEGG R00330; MetaNetX MNXR96119

25. Nucleoside-Diphosphate Kinase (ATP:UDP) (NDPK2), EC 2.7.4.6
   ATP + UDP <-> ADP + UTP  (cytosol)
   Rhea 25101; KEGG R00156; MetaNetX MNXR101935

26. CTP Synthase (NH3) (CTPS1), EC 6.3.4.2
   ATP + Ammonium + UTP -> ADP + CTP + 2 H+ + phosphate  (cytosol)
   Genes: ERR1022290.contigs.RAST.CDS.2020
   Rhea 16600; KEGG R00571; MetaNetX MNXR96944

27. UTPcytidine 5-phosphotransferase (CYTDK4), EC 2.7.1.48
   Cytidine + UTP -> CMP + H+ + UDP  (cytosol)
   Genes: ERR1022290.contigs.RAST.CDS.2417
   MetaNetX MNXR73672

28. ribonucleoside-triphosphate reductase (UTP) (RNTR4), EC 1.17.4.2
   Reduced thioredoxin + UTP -> dUTP + H2O + Oxidized thioredoxin  (cytosol)
   Genes: ERR1022290.contigs.RAST.CDS.1104 or ERR1022290.contigs.RAST.CDS.2455
   KEGG R02023; MetaNetX MNXR104079

29. Purine-Nucleoside Phosphorylase (Adenosine) (PUNP1), EC 2.4.2.1
   Adenosine + phosphate <-> Adenine + alpha-D-Ribose 1-phosphate  (cytosol)
   Genes: ERR1022290.contigs.RAST.CDS.600
   Rhea 27645; KEGG R01561; MetaNetX MNXR103343

30. Purine-Nucleoside Phosphorylase (Xanthosine) (PUNP7), EC 2.4.2.-, 2.4.2.1
   phosphate + xanthosine <-> alpha-D-Ribose 1-phosphate + Xanthine  (cytosol)
   Genes: ERR1022290.contigs.RAST.CDS.600
   Rhea 27641; KEGG R02297; MetaNetX MNXR103349

31. ribonucleoside-triphosphate reductase (ATP) (RNTR1), EC 1.17.4.2
   ATP + Reduced thioredoxin -> dATP + H2O + Oxidized thioredoxin  (cytosol)
   Genes: ERR1022290.contigs.RAST.CDS.1104 or ERR1022290.contigs.RAST.CDS.2455
   KEGG R02014; MetaNetX MNXR104070

32. ribonucleoside-triphosphate reductase (GTP) (RNTR2), EC 1.17.4.2
   GTP + Reduced thioredoxin -> dGTP + H2O + Oxidized thioredoxin  (cytosol)
   Genes: ERR1022290.contigs.RAST.CDS.1104 or ERR1022290.contigs.RAST.CDS.2455
   KEGG R02020; MetaNetX MNXR104073

33. Thymidylate Synthase (TMDS), EC 2.1.1.45
   dUMP + 5,10-Methylenetetrahydrofolate -> 7,8-Dihydrofolate + dTMP  (cytosol)
   Genes: ERR1022290.contigs.RAST.CDS.1328
   KEGG R02101; MetaNetX MNXR104889

34. DTMP Kinase (DTMPK), EC 2.7.4.12, 2.7.4.13, 2.7.4.9
   ATP + dTMP -> ADP + dTDP  (cytosol)
   Rhea 13520; KEGG R02094; MetaNetX MNXR97804

35. Nucleoside-Diphosphate Kinase (ATP:dTDP) (NDPK4), EC 2.7.4.6
   ATP + dTDP <-> ADP + dTTP  (cytosol)
   Rhea 27685; KEGG R02093; MetaNetX MNXR101937

36. UMP Kinase (UMPK), EC 2.7.4.14, 2.7.4.22, 2.7.4.4
   ATP + UMP <-> ADP + UDP  (cytosol)
   KEGG R00158; MetaNetX MNXR105118

37. Xanthosine hydrolase (XTSNH), EC 3.2.2.8
   H2O + xanthosine -> D-ribose + Xanthine  (cytosol)
   Genes: ERR1022290.contigs.RAST.CDS.1376
   MetaNetX MNXR70077

Genes: ERR1022290.contigs.RAST.CDS.820, ERR1022290.contigs.RAST.CDS.1685, ERR1022290.contigs.RAST.CDS.463, ERR1022290.contigs.RAST.CDS.376, ERR1022290.contigs.RAST.CDS.2020, ERR1022290.contigs.RAST.CDS.2417, ERR1022290.contigs.RAST.CDS.2510, ERR1022290.contigs.RAST.CDS.1791, ERR1022290.contigs.RAST.CDS.3087, ERR1022290.contigs.RAST.CDS.2836, ERR1022290.contigs.RAST.CDS.742, ERR1022290.contigs.RAST.CDS.599, ERR1022290.contigs.RAST.CDS.2292, ERR1022290.contigs.RAST.CDS.2125, ERR1022290.contigs.RAST.CDS.600, ERR1022290.contigs.RAST.CDS.2069, ERR1022290.contigs.RAST.CDS.1376, ERR1022290.contigs.RAST.CDS.2341, ERR1022290.contigs.RAST.CDS.1104, ERR1022290.contigs.RAST.CDS.2455, ERR1022290.contigs.RAST.CDS.1328